Menaquinone biosynthesis in Jezberella montanilacus

Class: Quinol/quinone metabolism. Proteins placed by automatic annotation (unreviewed entries).

Sub-pathway: menaquinol from 1,4-dihydroxy-2-naphthoate
Step 2 of 2: demethylmenaquinone methyltransferase (EC 2.1.1.163); 2-methoxy-6-polyprenyl-1,4-benzoquinol methylase (EC 2.1.1.201). Genes: ubiE (BCM14_1809, A0A2T0XGQ4)
  a 2-demethylmenaquinol + S-adenosyl-L-methionine = a menaquinol + S-adenosyl-L-homocysteine + H(+) [RHEA:42640]
  a 2-methoxy-6-(all-trans-polyprenyl)benzene-1,4-diol + S-adenosyl-L-methionine = a 5-methoxy-2-methyl-3-(all-trans-polyprenyl)benzene-1,4-diol + S-adenosyl-L-homocysteine + H(+) [RHEA:28286]
